GTP cyclohydrolase

Organism: Bos taurus

Reactions catalysed
Formamidopyrimidine nucleoside triphosphate + Water => 2,5-Diaminopyrimidine nucleoside triphosphate  + Formic acid
Guanosine triphosphate + Water => Formamidopyrimidine nucleoside triphosphate + Formic acid
2,5-Diaminopyrimidine nucleoside triphosphate  => 2,5-Diamino-6-(5'-triphosphoryl-3',4'-trihydroxy-2'-oxopentyl)-amino-4-oxopyrimidine
2,5-Diamino-6-(5'-triphosphoryl-3',4'-trihydroxy-2'-oxopentyl)-amino-4-oxopyrimidine => Dihydroneopterin triphosphate + Water

Subunits
GTP cyclohydrolase 1 (GCH1, UniProt F1MZ14), 10 copies
GTP cyclohydrolase 1 feedback regulatory protein (GCHFR, UniProt Q32L41), 10 copies. Mediates tetrahydrobiopterin inhibition of GTP cyclohydrolase 1. This inhibition is reversed by L-phenylalanine (By similarity).